Pathway: mRNA surveillance pathway - Athene noctua (little owl)
KEGG pathway anoc03015
Organism: Athene noctua (little owl) (Eukaryotes > Animals > Birds > Strigiformes)
Projected from a reference pathway through KEGG orthologs, so not all of it need apply to this organism.
Only part of this genome's gene assignments is listed here.
Class: Genetic Information Processing > Translation

## Interactions and regulation (reference wiring, genes placed by orthology)
  NCBP1 binds NCBP2 and UPF1.
  NUDT21 binds CPSF6/CPSF7.
  CLP1 binds PCF11.
  The complex of FIP1L1/141964795 [FIP1L1] + CPSF3 + CPSF2 + CPSF4 binds the complex of WDR33 + WDR82 + PPP1CB/PPP1CA/PPP1CC + SSU72.
  SYMPK binds the complex of CSTF1 + CSTF2 + CSTF3.
  The complex of UPF1 + UPF2 + UPF3A/UPF3B binds GSPT1.
  GSPT1 binds PABPC1/PABPC1L/PABPC4.
  SMG1 binds PPP2CB group (PPP2CB, PPP2CA, PPP2R1A, PPP2R2C, PPP2R2D, PPP2R2B, PPP2R2A, PPP2R3B, PPP2R3C, PPP2R3A, PPP2R5A, PPP2R5D, PPP2R5C, PPP2R5E) and SMG7.
  SMG1 activates UPF1 by phosphorylation and binding.
  SMG7 binds SMG5 and UPF1.
  SMG5 binds UPF1.
  PPP2CB group binds SMG5 and SMG6.
  SMG6 binds UPF1.

## Genes
  RNMT (141957563): mRNA (guanine-N7-)-methyltransferase [K00565; EC 2.1.1.56]
  GSPT1 (141966739): peptide chain release factor subunit 3 [K03267]
  PPP2R1A (141972495): serine/threonine-protein phosphatase 2A regulatory subunit A [K03456]
  PPP2R2C (141959992): serine/threonine-protein phosphatase 2A regulatory subunit B [K04354]
  PPP2R2D (141961220): serine/threonine-protein phosphatase 2A regulatory subunit B [K04354]
  PPP2R2B (141965117): serine/threonine-protein phosphatase 2A regulatory subunit B [K04354]
  PPP2R2A (141971206): serine/threonine-protein phosphatase 2A regulatory subunit B [K04354]
  PPP2CB (141960212): serine/threonine-protein phosphatase 2A catalytic subunit [K04382; EC 3.1.3.16]
  PPP2CA (141965048): serine/threonine-protein phosphatase 2A catalytic subunit [K04382; EC 3.1.3.16]
  SYMPK (141972781): symplekin [K06100]
  PPP1CB (141956430): serine/threonine-protein phosphatase PP1 catalytic subunit [K06269; EC 3.1.3.16]
  PPP1CA (141965966): serine/threonine-protein phosphatase PP1 catalytic subunit [K06269; EC 3.1.3.16]
  PPP1CC (141967415): serine/threonine-protein phosphatase PP1 catalytic subunit [K06269; EC 3.1.3.16]
  SMG1 (141966289): serine/threonine-protein kinase SMG1 [K08873; EC 2.7.11.1]
  SMG6 (141968301): protein SMG6 [K11124; EC 3.1.-.-]
  SMG5 (141971471): protein SMG5 [K11125]
  PPP2R3B (141961235): serine/threonine-protein phosphatase 2A regulatory subunit B'' [K11583]
  PPP2R3C (141961860): serine/threonine-protein phosphatase 2A regulatory subunit B'' [K11583]
  PPP2R3A (141963359): serine/threonine-protein phosphatase 2A regulatory subunit B'' [K11583]
  PPP2R5A (141956478): serine/threonine-protein phosphatase 2A regulatory subunit B' [K11584]
  PPP2R5D (141957555): serine/threonine-protein phosphatase 2A regulatory subunit B' [K11584]
  PPP2R5C (141961629): serine/threonine-protein phosphatase 2A regulatory subunit B' [K11584]
  PPP2R5E (141961685): serine/threonine-protein phosphatase 2A regulatory subunit B' [K11584]
  DDX39B (141972617): ATP-dependent RNA helicase UAP56/SUB2 [K12812; EC 5.6.2.7]
  RBM8A (141971623): RNA-binding protein 8A [K12876]
  MAGOH (141961282): protein mago nashi [K12877]
  ALYREF (141967837): THO complex subunit 4 [K12881]
  NCBP1 (141973591): nuclear cap-binding protein subunit 1 [K12882]
  NCBP2 (141964523): nuclear cap-binding protein subunit 2 [K12883]
  EIF4A3 (141972362): ATP-dependent RNA helicase [K13025; EC 5.6.2.7]
  FUS (141972936): RNA-binding protein FUS [K13098]
  PABPC1 (141957324): polyadenylate-binding protein [K13126]
  PABPC1L (141966909): polyadenylate-binding protein [K13126]
  PABPC4 (141969946): polyadenylate-binding protein [K13126]
  SRRM1 (141969816): serine/arginine repetitive matrix protein 1 [K13171]
  RNGTT (141956057): mRNA-capping enzyme [K13917; EC 2.7.7.50, 3.6.1.74]
  NXT2 (141964580): NTF2-related export protein 1/2 [K14285]
  CASC3 (141970290): protein CASC3 [K14323]
  SAP18 (141973458): histone deacetylase complex subunit SAP18 [K14324]
  RNPS1 (141966624): RNA-binding protein with serine-rich domain 1 [K14325]
  UPF1 (141970983): regulator of nonsense transcripts 1 [K14326; EC 5.6.2.5, 5.6.2.3]
  UPF2 (141959433): regulator of nonsense transcripts 2 [K14327]
  UPF3A (141962100): regulator of nonsense transcripts 3 [K14328]
  UPF3B (141964451): regulator of nonsense transcripts 3 [K14328]
  PAPOLA (141961614): poly(A) polymerase [K14376; EC 2.7.7.19]
  PABPN1L (141963803): polyadenylate-binding protein 2 [K14396]
  NUDT21 (141963874): cleavage and polyadenylation specificity factor subunit 5 [K14397]
  CPSF6 (141959240): cleavage and polyadenylation specificity factor subunit 6/7 [K14398]
  CPSF7 (141966042): cleavage and polyadenylation specificity factor subunit 6/7 [K14398]
  CLP1 (141965888): polyribonucleotide 5'-hydroxyl-kinase [K14399; EC 2.7.1.78]
  PCF11 (141965731): pre-mRNA cleavage complex 2 protein Pcf11 [K14400]
  CPSF2 (141961587): cleavage and polyadenylation specificity factor subunit 2 [K14402]
  CPSF3 (141967917): cleavage and polyadenylation specificity factor subunit 3 [K14403; EC 3.1.27.-]
  CPSF4 (141966731): cleavage and polyadenylation specificity factor subunit 4 [K14404]
  FIP1L1 (141960096): pre-mRNA 3'-end-processing factor FIP1 [K14405]
  141964795: pre-mRNA 3'-end-processing factor FIP1 [K14405]
  CSTF1 (141966996): cleavage stimulation factor subunit 1 [K14406]
  CSTF2 (141964674): cleavage stimulation factor subunit 2 [K14407]
  CSTF3 (141966162): cleavage stimulation factor subunit 3 [K14408]
  SMG7 (141960852): protein SMG7 [K14409]
  HBS1L (141956179): elongation factor 1 alpha-like protein [K14416]
  WDR82 (141964107): COMPASS component SWD2 [K14962]
  WDR33 (141963436): polyadenylation factor subunit 2 [K15542]
  SSU72 (141969327): RNA polymerase II subunit A C-terminal domain phosphatase SSU72 [K15544; EC 3.1.3.16]
  141969157: ATP-dependent RNA helicase DDX19/DBP5 [K18655; EC 5.6.2.7]
  GLE1 (141968616): nucleoporin GLE1 [K18723]
  TARDBP (141969296): TAR DNA-binding protein 43 [K23600]
